A KEGG organism pathway
Organism: Caldibacillus thermoamylovorans (Prokaryotes > Bacteria > Bacilli > Caldibacillus)
Derived from the reference map by orthology, which does not show that the pathway is active here.

[Interactions and regulation (reference wiring, genes placed by orthology)]
- Orthophosphate is linked to the complex of pstB/CQJ30_05320 [pstB] + pstA + pstC + CQJ30_05305 [pstS]/CQJ30_05970 [pstS] (relation type not given).
- L-Glutamine is linked to the complex of CQJ30_13025 [glnQ] + CQJ30_13030 [glnH] (relation type not given).
- Orthophosphoric monoester is linked to the complex of phnC + phnE + CQJ30_02135 [phnD] (relation type not given).
- Spermidine/Putrescine is linked to the complex of CQJ30_02630 [potA] + CQJ30_02635 [potB] + CQJ30_02640 [potC] + CQJ30_02645 [potD] (relation type not given).
- Fe3+ is linked to the complex of CQJ30_14680 [afuC] + CQJ30_14675 [afuB] + CQJ30_14685 [afuA] (relation type not given).
- Molybdate is linked to the complex of modB + modA (relation type not given).
- Bacitracin is linked to the complex of CQJ30_01535 [bceA] + CQJ30_01540 [bceB] (relation type not given).
- L-Arginine/L-Lysine/L-Histidine is linked to the complex of CQJ30_04225 [artP] + CQJ30_04230 [artQ] + CQJ30_04235 [artR] (relation type not given).
- Maltose/Maltodextrin is linked to CQJ30_03035 [msmX] (relation type not given).
- Betaine/Choline/L-Proline is linked to the complex of CQJ30_10045 [opuA]/CQJ30_05210 [opuA]/CQJ30_01830 [opuA] + CQJ30_10030 [opuBD]/CQJ30_10040 [opuBD] + CQJ30_10035 [opuC]/CQJ30_01835 [opuC]/CQJ30_05215 [opuC] (relation type not given).
- Galactose oligosaccharide/Cyclomaltodextrin/Maltodextrin is linked to the complex of CQJ30_03035 [msmX] + CQJ30_00455 [ganQ] + CQJ30_00450 [ganP] + CQJ30_00445 [cycB] (relation type not given).
- L-Lysine is linked to the complex of CQJ30_04055 [lysY] + CQJ30_04050 [lysX2] + CQJ30_04045 [lysX1] (relation type not given).
- L-Valine/L-Leucine/L-Isoleucine is linked to the complex of CQJ30_15015 [livF] + livG + CQJ30_15005 [livM] + CQJ30_15000 [livH] + CQJ30_14995 [livK] (relation type not given).
- Bacitracin is linked to the complex of CQJ30_15555 [braD] + CQJ30_15560 [braE] (relation type not given).
- Melibiose/Raffinose/Isomaltotriose is linked to the complex of CQJ30_03035 [msmX] + CQJ30_18435 [msmG]/CQJ30_02885 [msmG] + CQJ30_02880 [msmF] + CQJ30_02875 [msmE] (relation type not given).
- Lactose/L-Arabinose is linked to the complex of CQJ30_02965 [lacG] + CQJ30_02960 [lacF] + CQJ30_02955 [lacE] (relation type not given).
- Mannitol/D-Sorbitol is linked to CQJ30_03035 [msmX] (relation type not given).
- D-Methionine is linked to the complex of CQJ30_15085 [metN]/CQJ30_16570 [metN] + CQJ30_15080 [metI]/CQJ30_16565 [metI] + CQJ30_15075 [metQ]/CQJ30_16560 [metQ] (relation type not given).
- Sucrose/Maltose/alpha,alpha-Trehalose is linked to CQJ30_03035 [msmX] (relation type not given).
- Oligopeptide is linked to the complex of CQJ30_01235 [oppF]/CQJ30_18750 [oppF] + CQJ30_18755 [oppD] + CQJ30_18760 [oppC] + CQJ30_18765 [oppB] + CQJ30_18585 [oppA]/CQJ30_18770 [oppA] (relation type not given).
- Cellobiose is linked to the complex of CQJ30_03035 [msmX] + CQJ30_16885 [cebG] + CQJ30_16890 [cebF] + CQJ30_16895 [cebE] (relation type not given).
- alpha-1,5-L-Arabinobiose/alpha-1,5-L-Arabinotriose/alpha-1,5-L-Arabinotetraose is linked to CQJ30_03035 [msmX] (relation type not given).
- Chitobiose is linked to CQJ30_03035 [msmX] (relation type not given).
- D-Glucose/D-Mannose is linked to the complex of CQJ30_03035 [msmX] + CQJ30_03960 [gtsC] (relation type not given).
- Adenosine/Inosine/Uridine is linked to the complex of CQJ30_08560 [bmpA] + CQJ30_08575 [nupC] + CQJ30_08565 [nupA] + CQJ30_08570 [nupB] (relation type not given).
- Zinc cation is linked to the complex of CQJ30_12325 [znuC] + CQJ30_12320 [znuB] + CQJ30_14300 [znuA] (relation type not given).
- Zinc cation/Manganese/Fe2+ is linked to CQJ30_02020 [troC] (relation type not given).
- Biotin is linked to CQJ30_10455 [bioY]/CQJ30_14180 [bioY] (relation type not given).
- Biotin is linked to the complex of CQJ30_13900 [ecfT] group (CQJ30_13900 [ecfT], CQJ30_16985 [ecfT], CQJ30_08745 [ecfT], CQJ30_18720 [ecfT], CQJ30_04420 [ecfT], CQJ30_00860 [ecfT]) + CQJ30_13895 [ecfA1]/CQJ30_08755 [ecfA1]/CQJ30_00850 [ecfA1] + CQJ30_10455 [bioY]/CQJ30_14180 [bioY] + CQJ30_13890 [ecfA2]/CQJ30_00855 [ecfA2] (relation type not given).
- sn-Glycerol 3-phosphate is linked to the complex of CQJ30_03295 [ugpC] + CQJ30_03305 [ugpE] + CQJ30_03300 [ugpA] + CQJ30_03310 [ugpB] (relation type not given).

[Genes]
- modA (CQJ30_02245): molybdate ABC transporter substrate-binding protein [K02020]
- modB (CQJ30_02240): molybdate ABC transporter permease subunit [K02018]
- CQJ30_14685: iron ABC transporter substrate-binding protein [K02012]
- CQJ30_14675: iron ABC transporter permease [K02011]
- CQJ30_14680: spermidine/putrescine ABC transporter ATP-binding protein [K02010; EC 7.2.2.7]
- CQJ30_02645: spermidine/putrescine ABC transporter substrate-binding protein [K11069]
- CQJ30_02640: spermidine/putrescine ABC transporter permease PotC [K11070]
- CQJ30_02635: ABC transporter permease [K11071]
- CQJ30_02630: spermidine/putrescine ABC transporter ATP-binding protein [K11072; EC 7.6.2.11]
- CQJ30_10035: osmoprotectant ABC transporter substrate-binding protein [K05845]
- CQJ30_01835: glycine/betaine ABC transporter permease [K05845]
- CQJ30_05215: ABC transporter permease [K05845]
- CQJ30_10030: amino acid ABC transporter permease [K05846]
- CQJ30_10040: ABC transporter permease [K05846]
- CQJ30_10045: glycine/betaine ABC transporter ATP-binding protein [K05847; EC 7.6.2.9]
- CQJ30_05210: proline/glycine betaine ABC transporter ATP-binding protein [K05847; EC 7.6.2.9]
- CQJ30_01830: glycine/betaine ABC transporter ATP-binding protein [K05847; EC 7.6.2.9]
- CQJ30_03035: sugar ABC transporter ATP-binding protein [K10112; EC 7.5.2.-]
- CQJ30_00445: sugar ABC transporter substrate-binding protein [K15770]
- CQJ30_00450: sugar ABC transporter permease [K15771]
- CQJ30_00455: sugar ABC transporter permease [K15772]
- CQJ30_02875: ABC transporter substrate-binding protein [K10117]
- CQJ30_02880: ABC transporter permease [K10118]
- CQJ30_18435: hypothetical protein [K10119]
- CQJ30_02885: carbohydrate ABC transporter permease [K10119]
- CQJ30_02955: ABC transporter substrate-binding protein [K10188]
- CQJ30_02960: sugar ABC transporter permease [K10189]
- CQJ30_02965: carbohydrate ABC transporter permease [K10190]
- CQJ30_16895: sugar transporter [K10240]
- CQJ30_16890: cytochrome C biogenesis protein [K10241]
- CQJ30_16885: carbohydrate ABC transporter permease [K10242]
- CQJ30_02825: sugar ABC transporter substrate-binding protein [K10546]
- CQJ30_02835: ABC transporter permease [K10547]
- CQJ30_02830: ABC transporter ATP-binding protein [K10548; EC 7.5.2.-]
- CQJ30_08560: BMP family ABC transporter substrate-binding protein [K07335]
- CQJ30_08570: ABC transporter permease [K23535]
- CQJ30_08575: ABC transporter permease [K23536]
- CQJ30_08565: heme ABC transporter ATP-binding protein [K23537]
- CQJ30_03960: carbohydrate ABC transporter permease [K17317]
- CQJ30_03310: ABC transporter substrate-binding protein [K05813]
- CQJ30_03300: glycerol-3-phosphate ABC transporter permease [K05814]
- CQJ30_03305: glycerol-3-phosphate ABC transporter permease [K05815]
- CQJ30_03295: ABC transporter ATP-binding protein [K05816; EC 7.6.2.10]
- CQJ30_05305: phosphate-binding protein [K02040]
- CQJ30_05970: phosphate ABC transporter substrate-binding protein [K02040]
- pstC (CQJ30_05310): phosphate ABC transporter permease subunit PstC [K02037]
- pstC (CQJ30_05975): phosphate ABC transporter permease subunit PstC [K02037]
- pstA (CQJ30_05315): phosphate ABC transporter, permease protein PstA [K02038]
- pstA (CQJ30_05980): phosphate ABC transporter, permease protein PstA [K02038]
- CQJ30_05320: phosphate ABC transporter ATP-binding protein [K02036; EC 7.3.2.1]
- pstB (CQJ30_05985): phosphate ABC transporter ATP-binding protein [K02036; EC 7.3.2.1]
- CQJ30_02135: phosphonate-binding protein [K02044]
- phnE (CQJ30_02145): phosphonate ABC transporter, permease protein PhnE [K02042]
- phnE (CQJ30_02150): phosphonate ABC transporter, permease protein PhnE [K02042]
- phnC (CQJ30_02140): phosphonate ABC transporter ATP-binding protein [K02041; EC 7.3.2.2]
- CQJ30_13030: glutamine ABC transporter permease [K10036]
- CQJ30_13025: peptide ABC transporter ATP-binding protein [K10038; EC 7.4.2.1]
- CQJ30_04225: ABC transporter substrate-binding protein [K23059]
- CQJ30_04230: amino acid ABC transporter permease [K17077]
- CQJ30_04235: amino acid ABC transporter ATP-binding protein [K23060; EC 7.4.2.1]
- CQJ30_04045: ABC transporter substrate-binding protein [K17073]
- CQJ30_04050: amino acid ABC transporter permease [K17074]
- CQJ30_04055: amino acid ABC transporter ATP-binding protein [K17076]
- CQJ30_14995: ethanolamine utilization protein EutJ [K01999]
- CQJ30_15000: branched-chain amino acid ABC transporter permease [K01997]
- CQJ30_15005: branched-chain amino acid ABC transporter permease [K01998]
- livG (CQJ30_15010): ABC transporter ATP-binding protein [K01995]
- CQJ30_15015: ABC transporter ATP-binding protein [K01996]
- CQJ30_15075: methionine ABC transporter substrate-binding protein [K02073]
- CQJ30_16560: hypothetical protein [K02073]
- CQJ30_15080: methionine ABC transporter permease [K02072]
- CQJ30_16565: methionine ABC transporter permease [K02072]
- CQJ30_15085: methionine ABC transporter ATP-binding protein [K02071]
- CQJ30_16570: methionine ABC transporter ATP-binding protein [K02071]
- CQJ30_18585: peptide ABC transporter substrate-binding protein [K15580]
- CQJ30_18770: peptide ABC transporter substrate-binding protein [K15580]
- CQJ30_18765: ABC transporter permease [K15581]
- CQJ30_18760: ABC transporter permease [K15582]
- CQJ30_18755: ABC transporter ATP-binding protein [K15583]
- CQJ30_01235: ABC transporter ATP-binding protein [K10823]
- CQJ30_18750: peptide ABC transporter ATP-binding protein [K10823]
- CQJ30_14300: adhesin [K09815]
- CQJ30_12320: metal ABC transporter permease [K09816]
- CQJ30_12325: hypothetical protein [K09817; EC 7.2.2.20]
- CQJ30_02020: hypothetical protein [K11708]
- CQJ30_10455: BioY family transporter [K03523]
- CQJ30_14180: BioY family transporter [K03523]
- CQJ30_13900: cobalt ABC transporter permease [K16785]
- CQJ30_16985: energy-coupling factor transporter transmembrane protein EcfT [K16785]
- CQJ30_08745: cobalt ABC transporter ATP-binding protein [K16785]
- CQJ30_18720: energy-coupling factor transporter transmembrane protein EcfT [K16785]
- CQJ30_04420: hypothetical protein [K16785]
- CQJ30_00860: energy-coupling factor transporter transmembrane protein EcfT [K16785]
- CQJ30_13895: cobalt ABC transporter ATP-binding protein [K16786; EC 7.-.-.-]
- CQJ30_08755: energy-coupling factor transporter ATPase [K16786; EC 7.-.-.-]
- CQJ30_00850: energy-coupling factor transporter ATPase [K16786; EC 7.-.-.-]
- CQJ30_13890: cobalt ABC transporter ATP-binding protein [K16787; EC 7.-.-.-]
- CQJ30_00855: energy-coupling factor transporter ATPase [K16787; EC 7.-.-.-]
- CQJ30_01540: ABC transporter permease [K11632]
- CQJ30_01535: ABC transporter ATP-binding protein [K11631]
- CQJ30_18205: lantibiotic permease [K20491]
- CQJ30_18200: lantibiotic ABC transporter permease [K20492]
- CQJ30_18210: lantibiotic ABC transporter ATP-binding protein [K20490]
- CQJ30_15560: cell division protein FtsX [K19084]
- CQJ30_15555: bacteriocin ABC transporter ATP-binding protein [K19083]
- CQJ30_16155: ABC transporter permease [K09811]
- ftsE (CQJ30_16160): cell division ATP-binding protein FtsE [K09812]
- CQJ30_08920: multidrug ABC transporter permease/ATP-binding protein [K18889]
- CQJ30_10325: multidrug ABC transporter permease/ATP-binding protein [K18889]
- CQJ30_08925: multidrug ABC transporter ATP-binding protein [K18890]
- CQJ30_10320: ABC transporter ATP-binding protein [K18890]
- CQJ30_03325: ABC transporter [K18887]
- CQJ30_03330: multidrug ABC transporter ATP-binding protein [K18888]
- cydC (CQJ30_05275): thiol reductant ABC exporter subunit CydC [K16012]
- cydD (CQJ30_05270): thiol reductant ABC exporter subunit CydD [K16013]

The pathway described above: ABC transporters - Caldibacillus thermoamylovorans
KEGG pathway bthv02010
Class: Environmental Information Processing > Membrane transport
